L-proline degradation into L-glutamate in Corallincola holothuriorum

Class: Amino-acid degradation. Proteins placed by automatic annotation (unreviewed entries).

Sub-pathway: L-glutamate from L-proline
Step 2 of 2: L-glutamate gamma-semialdehyde dehydrogenase (EC 1.2.1.88); proline dehydrogenase (EC 1.5.5.2). Genes: DU002_04475 (A0A368NQI5)
  L-glutamate 5-semialdehyde + NAD(+) + H2O = L-glutamate + NADH + 2 H(+) [RHEA:30235]
  L-proline + a quinone = (S)-1-pyrroline-5-carboxylate + a quinol + H(+) [RHEA:23784]
